Riboflavin biosynthesis in Alitibacter langaaensis DSM 22999

Class: Cofactor biosynthesis. Proteins placed by automatic annotation (unreviewed entries).

Sub-pathway: 2-hydroxy-3-oxobutyl phosphate from D-ribulose 5-phosphate
Step 1 of 1: 3,4-dihydroxy-2-butanone-4-phosphate synthase (EC 4.1.99.12). Genes: ribB (C8D76_10587, A0A2U0T816)
  D-ribulose 5-phosphate = (2S)-2-hydroxy-3-oxobutyl phosphate + formate + H(+) [RHEA:18457]

Sub-pathway: 5-amino-6-(D-ribitylamino)uracil from GTP
Step 1 of 4: GTP cyclohydrolase II (EC 3.5.4.25). Genes: ribA (C8D76_12220, A0A2U0SK61)
  GTP + 4 H2O = 2,5-diamino-6-hydroxy-4-(5-phosphoribosylamino)-pyrimidine + formate + 2 phosphate + 3 H(+) [RHEA:23704]
Step 2 of 4: diaminohydroxyphosphoribosylaminopyrimidine deaminase (EC 3.5.4.26); 5-amino-6-(5-phosphoribosylamino)uracil reductase (EC 1.1.1.193). Genes: C8D76_10878 (A0A2U0SQ61)
  2,5-diamino-6-hydroxy-4-(5-phosphoribosylamino)-pyrimidine + H2O + H(+) = 5-amino-6-(5-phospho-D-ribosylamino)uracil + NH4(+) [RHEA:21868]
  5-amino-6-(5-phospho-D-ribitylamino)uracil + NADP(+) = 5-amino-6-(5-phospho-D-ribosylamino)uracil + NADPH + H(+) [RHEA:17845]

Sub-pathway: riboflavin from 2-hydroxy-3-oxobutyl phosphate and 5-amino-6-(D-ribitylamino)uracil
Step 1 of 2: 6,7-dimethyl-8-ribityllumazine synthase (EC 2.5.1.78). Genes: ribH (C8D76_103184, A0A2U0TAJ8)
  (2S)-2-hydroxy-3-oxobutyl phosphate + 5-amino-6-(D-ribitylamino)uracil = 6,7-dimethyl-8-(1-D-ribityl)lumazine + phosphate + 2 H2O + H(+) [RHEA:26152]
